A KEGG organism pathway
Organism: Buteo buteo (common buzzard) (Eukaryotes > Animals > Birds > Accipitriformes)
Derived from the reference map by orthology, which does not show that the pathway is active here.
Only part of this genome's gene assignments is listed here.

## Reactions
* cis-4-Hydroxy-D-proline => 1-Pyrroline-4-hydroxy-2-carboxylate. cis-4-Hydroxy-D-proline + Oxygen <=> 1-Pyrroline-4-hydroxy-2-carboxylate + Hydrogen peroxide (R04221, EC 1.4.3.3). Catalysed by D-amino-acid oxidase: DAO (142036425).
* D-Ornithine => 5-Amino-2-oxopentanoic acid. D-Ornithine + H2O + Oxygen <=> 5-Amino-2-oxopentanoic acid + Ammonia + Hydrogen peroxide (R02457, EC 1.4.3.3). Catalysed by D-amino-acid oxidase: DAO.
* D-Arginine => 5-Guanidino-2-oxopentanoate. D-Arginine + H2O + Oxygen <=> 5-Guanidino-2-oxopentanoate + Ammonia + Hydrogen peroxide (R02923, EC 1.4.3.3). Catalysed by D-amino-acid oxidase: DAO.
* D-Aspartate => Oxaloacetate. D-Aspartate + H2O + Oxygen <=> Oxaloacetate + Ammonia + Hydrogen peroxide (R00359, EC 1.4.3.1). Catalysed by D-aspartate oxidase: DDO (142039647).
* D-Glutamine => D-Glutamate. D-Glutamine + H2O <=> D-Glutamate + Ammonia (R01579, EC 3.5.1.2). Catalysed by glutaminase: GLS (142031117).
* D-Glutamate => 5-Oxo-D-proline. D-Glutamate <=> 5-Oxo-D-proline + H2O (R01583, EC 4.2.1.48). Catalysed by D-glutamate cyclase: DGLUCY (142031999).
* L-Serine <=> D-Serine (R00589, EC 5.1.1.18). Catalysed by serine racemase: SRR (142033074).
* D-Serine <=> Pyruvate. D-Serine <=> Pyruvate + Ammonia (R00221, EC 4.3.1.18). Catalysed by D-serine ammonia-lyase: 142028581.
* D-Proline => 1-Pyrroline-2-carboxylate. D-Proline + Oxygen <=> 1-Pyrroline-2-carboxylate + Hydrogen peroxide (R02894, EC 1.4.3.3). Catalysed by D-amino-acid oxidase: DAO.

Name of this pathway: D-Amino acid metabolism - Buteo buteo (common buzzard)
KEGG pathway bbut00470
Class: Metabolism > Metabolism of other amino acids
